EMBL GEMs Methylobacterium phyllostachyos BL47: genome-scale metabolic model of Methylobacterium phyllostachyos BL47
Built automatically with CarveMe from the RefSeq genome (Machado et al. 2018, PMID 30192979).

The model has 1813 reactions, 1285 metabolites and 958 genes. Metabolites by compartment: cytosol 902, periplasm 211, extracellular space 172.
The model file names no subsystems; reactions are grouped by the subsystem or pathway that their identifiers have in BiGG, VMH, KEGG or MetaCyc, so a group may be only a fragment of its pathway.

Subsystems (reactions, genes):
- Exchange and demand reactions: 177, 0
- Glycerophospholipid metabolism: 157, 19
- Transport, Inner Membrane: 151, 90
- Cofactor and Prosthetic Group Biosynthesis: 134, 124
- Cell Envelope Biosynthesis: 115, 48
- Alternate Carbon Metabolism: 103, 92
- Nucleotide Salvage Pathway: 82, 63
- Transport: 79, 83
- Transport, Outer Membrane Porin: 68, 5
- Membrane Lipid Metabolism: 56, 36
- Inorganic Ion Transport and Metabolism: 43, 39
- Arginine and proline metabolism: 39, 34
- Transport, extracellular: 36, 22
- Lipopolysaccharide Biosynthesis / Recycling: 34, 22
- Murein Recycling: 30, 21
- Oxidative Phosphorylation: 27, 35
- Purine and Pyrimidine Biosynthesis: 21, 22
- Glycolysis / Gluconeogenesis: 19, 32
- Tyrosine, Tryptophan, and Phenylalanine Metabolism: 19, 28
- Lysine metabolism: 16, 8
- Valine, leucine, and isoleucine metabolism: 15, 15
- Methionine Metabolism: 15, 14
- PHAs Metabolism: 14, 1
- Pentose phosphate pathway: 14, 12
- Transport, Outer Membrane: 13, 3
- Reactions with no subsystem: 13, 12
- Threonine and Lysine Metabolism: 13, 20
- Cysteine Metabolism: 12, 25
- Carbohydrates and related molecules: 11, 9
- Histidine metabolism: 11, 13
- Folate Metabolism: 11, 9
- Murein Biosynthesis: 11, 9
- Citric Acid Cycle: 10, 10
- Pyruvate metabolism: 9, 13
- Amino acids and related molecules: 9, 7
- Glycine and Serine Metabolism: 9, 14
- Membrane Metabolism: 9, 1
- 4 hydroxyphenylacetate catabolism: 8, 4
- Nitrogen metabolism: 8, 8
- Phosphate and sulfur: 8, 3
- Vitamins and Cofactor Biosynthesis: 7, 5
- Alanine and Aspartate Metabolism: 7, 11
- Aromatic Compounds Degradation, B Ketoadipate pathway: 6, 2
- Anaplerotic Reactions: 6, 9
- Lipids: 5, 3
- Methylglyoxal Metabolism: 5, 9
- Glutamate metabolism: 5, 10
- NAD Metabolism: 5, 4
- Aromatic Compound degradation: 4, 3
- Nucleotides: 4, 3
- Valine, leucine and isoleucine degradation: 4, 2
- Fatty Acid Metabolism: 4, 1
- Central Metabolism: 4, 6
- Aromatic Acid Breakdown: 3, 5
- Fatty Acid Degradation: 3, 7
- Butanoate metabolism: 3, 2
- Lysine biosynthesis: 3, 2
- Nucleotide Metabolism: 3, 3
- Glycerolipid metabolism: 3, 4
- Sulfur metabolism: 3, 3
- Putative Transporters: 3, 2
- Folate biosynthesis: 3, 3
- Polyprenyl Metabolism: 3, 2
- Fatty acid activation: 3, 3
- Fructose and mannose metabolism: 3, 3
- Glycine, serine, alanine, and threonine metabolism: 3, 4
- Mannan Metabolism: 3, 1
- TCA cycle: 2, 3
- Redox Metabolism: 2, 2
- Other Amino Acid Metabolism: 2, 2
- Glycine, serine and threonine metabolism: 2, 3
- Secondary transporters: 2, 1
- Pyrimidine catabolism: 2, 1
- Riboflavin metabolism: 2, 2
- Glyoxylate and dicarboxylate metabolism: 2, 7
- Glyoxylate Metabolism: 2, 1
- Terpenoid backbone biosynthesis: 2, 2
- Biomass and maintenance functions: 2, 2
- Amino Acid Metabolism: 2, 3
- Gluconeogenesis: 2, 3
- Respiration: 2, 2
- Nucleotides and nucleic acids: 2, 4
- Pentose and glucuronate interconversions: 2, 1
- Glycogen and sucrose metabolism: 2, 1
- Xylan Metabolism: 2, 1
- Benzoate degradation: 1, 2
- Urea cycle and metabolism of amino groups: 1, 1
- Aminosugars metabolism: 1, 0
- Carbohydrate Metabolism: 1, 0
- Propanoate metabolism: 1, 3
- Pyruvate Met: 1, 1
- Transport of unknown mechanism: 1, 0
- Coenzymes and prosthetic groups: 1, 1
- Purine metabolism (De novo): 1, 2
- IMP Biosynthesis: 1, 2
- Stickland Reaction: 1, 1
- Ubiquinone Biosynthesis: 1, 1
- Urea cycle/amino group metabolism: 1, 1
- Alternate Carbon and Nitrogen source, Amines and Polyamines Metabolism: 1, 1
- Cellulose Metabolism: 1, 0
- Fatty acid synthesis: 1, 0
- Methane metabolism: 1, 9
- Membrane bioenergetics: 1, 0
- Photosynthesis: 1, 0
- Glycolysis: 1, 2
- Glutathione metabolism: 1, 2
- Tyrosine metabolism: 1, 1
- Channel-type facilitator: 1, 1
- Starch and sucrose metabolism: 1, 1
- Inositol phosphate metabolism: 1, 4
- 1 2 Propanediol Catabolism: 1, 1
- Inositol Metabolism: 1, 1
- Other: 1, 0
- Photorespiration/Glyoxylate Degredation: 1, 2
- Vitamin B6 metabolism: 1, 2
- Alternate Carbon source: 1, 0
- Cofactor Metabolism: 1, 1
- Alanine, aspartate and glutamate metabolism: 1, 1
- Oxidoreduction of electron transfer metabolites: 1, 1
- SUCC transport: 1, 1
- Cofactor and Prosthetic Group Metabolism: 1, 3
- ATP-driven transport: 1, 5
- Tryptophan metabolism: 1, 4
- Transport, ABC system: 1, 5
- Pyrimidine metabolism: 1, 0

Biomass reaction Biomass reaction: 0.000215957 10-Formyltetrahydrofolate + 0.497466 L-Alanine + 0.000215957 S-Adenosyl-L-methionine + 0.286451 L-Arginine + 0.233442 L-Asparagine + 0.233442 L-Aspartate + 52.4155 ATP + 0.00504062 Calcium + 0.00504062 Chloride + 0.000557809 Coenzyme A + 9.68419e-05 Co2+ + 0.129292 CTP + 0.000686609 Cu2+ + 0.0886878 L-Cysteine + 0.0253397 DATP + 0.0261638 DCTP + 0.0261638 DGTP + 0.0253397 DTTP + 0.000215957 Flavin adenine dinucleotide oxidized + 0.00650293 Fe2+ + 0.00756142 Fe3+ + 0.254849 L-Glutamine + 0.254849 L-Glutamate + 0.59329 Glycine + 0.208303 GTP + 47.0666 H2O + 0.0917461 L-Histidine + 0.281354 L-Isoleucine + 0.189029 Potassium + 0.436303 L-Leucine + 0.332324 L-Lysine + 0.148832 L-Methionine + 0.00840103 Magnesium + 0.000215957 5,10-Methylenetetrahydrofolate + 0.000669178 Mn2+ + 9.68419e-05 Menaquinol 8 + 0.00177318 Nicotinamide adenine dinucleotide + 0.000432883 Nicotinamide adenine dinucleotide phosphate + 0.179414 L-Phenylalanine + 0.214074 L-Proline + 0.000215957 Pyridoxal 5'-phosphate + 0.000215957 Riboflavin + 0.208977 L-Serine + 0.004201 Sulfate + 0.000215957 5,6,7,8-Tetrahydrofolate + 0.000215957 Thiamine diphosphate + 0.245675 L-Threonine + 0.0550478 L-Tryptophan + 0.133541 L-Tyrosine + 0.0968419 Undecaprenyl-diphospho-N-acetylmuramoyl-(N-acetylglucosamine)-L-ala-D-glu-meso-2,6-diaminopimeloyl-D-ala-D-ala + 0.139553 UTP + 0.409798 L-Valine + 0.000330231 Zinc => 52.2462 ADP + 52.2462 H+ + 52.242 Phosphate + 0.749462 Diphosphate